Organism: Promethearchaeum syntrophicum, genome GCF_008000775.1 (Asgardarchaeota); 1 of 3 orthologous groups of one pathway present.

- ThrC, Threonine synthase (COG0498; EC 4.2.3.1): DSAG12_RS10310 (WP_147663129.1, 451 aa)
  O-phospho-L-homoserine + H2O = L-threonine + phosphate
Not found in this genome: ThrB (COG0083), SrkA (COG2334)

Pathway or system: Threonine biosynthesis.
